A KEGG organism pathway
Organism: Peribacillus simplex (Prokaryotes > Bacteria > Bacilli > Peribacillus)
Derived from the reference map by orthology, which does not show that the pathway is active here.

Genes
  UP17_00650: DNA-directed RNA polymerase subunit beta [K03043; EC 2.7.7.6]
  UP17_00655: DNA-directed RNA polymerase subunit beta' [K03046; EC 2.7.7.6]
  UP17_00820: DNA-directed RNA polymerase subunit alpha [K03040; EC 2.7.7.6]
  UP17_07495: DNA-directed RNA polymerase subunit omega [K03060; EC 2.7.7.6]
  UP17_24305: DNA-directed RNA polymerase subunit delta [K03048]

This pathway is RNA polymerase - Peribacillus simplex.
KEGG pathway bsj03020
Class: Genetic Information Processing > Transcription
